Organism: Eubacterium minutum ATCC 700079, genome GCA_003433295.1 (Clostridia); 13 of 20 orthologous groups of one pathway present.

- PurF, Glutamine phosphoribosylpyrophosphate amidotransferase (COG0034; EC 2.4.2.14): AXF21_03255 (ASS41006.1, 468 aa)
  5-phospho-beta-D-ribosylamine + L-glutamate + diphosphate = 5-phospho-alpha-D-ribose 1-diphosphate + L-glutamine + H2O
- PurD, Phosphoribosylamine-glycine ligase (COG0151; EC 6.3.4.13): AXF21_01455 (ASS40718.1, 422 aa)
  5-phospho-beta-D-ribosylamine + glycine + ATP = N(1)-(5-phospho-beta-D-ribosyl)glycinamide + ADP + phosphate + H(+)
- PurN, Folate-dependent phosphoribosylglycinamide formyltransferase (COG0299; EC 2.1.2.2): AXF21_01470 (ASS40721.1, 197 aa)
  N(1)-(5-phospho-beta-D-ribosyl)glycinamide + (6R)-10-formyltetrahydrofolate = N(2)-formyl-N(1)-(5-phospho-beta-D-ribosyl)glycinamide + (6S)-5,6,7,8-tetrahydrofolate + H(+)
- PurL1, Phosphoribosylformylglycinamidine (FGAM) synthase, synthetase domain (COG0046; EC 6.3.5.3): AXF21_01450 (ASS40717.1, 1240 aa)
  N(2)-formyl-N(1)-(5-phospho-beta-D-ribosyl)glycinamide + L-glutamine + ATP + H2O = 2-formamido-N(1)-(5-O-phospho-beta-D-ribosyl)acetamidine + L-glutamate + ADP + phosphate + H(+)
- PurL2, Phosphoribosylformylglycinamidine (FGAM) synthase, glutamine amidotransferase domain (COG0047; EC 6.3.5.3): AXF21_01450 (ASS40717.1, 1240 aa)
  N(2)-formyl-N(1)-(5-phospho-beta-D-ribosyl)glycinamide + L-glutamine + ATP + H2O = 2-formamido-N(1)-(5-O-phospho-beta-D-ribosyl)acetamidine + L-glutamate + ADP + phosphate + H(+)
- PurM, Phosphoribosylaminoimidazole (AIR) synthetase (COG0150; EC 6.3.3.1): AXF21_01475 (ASS40722.1, 346 aa)
  2-formamido-N(1)-(5-O-phospho-beta-D-ribosyl)acetamidine + ATP = 5-amino-1-(5-phospho-beta-D-ribosyl)imidazole + ADP + phosphate + H(+)
- PurE, Phosphoribosylcarboxyaminoimidazole (NCAIR) mutase (COG0041; EC 5.4.99.18): AXF21_01480 (ASS40723.1, 170 aa)
  5-carboxyamino-1-(5-phospho-D-ribosyl)imidazole + H(+) = 5-amino-1-(5-phospho-D-ribosyl)imidazole-4-carboxylate
- PurC, Phosphoribosylaminoimidazole-succinocarboxamide (SAICAR) synthase (COG0152; EC 6.3.2.6): AXF21_08070 (ASS41793.1, 290 aa)
  5-amino-1-(5-phospho-D-ribosyl)imidazole-4-carboxylate + L-aspartate + ATP = (2S)-2-[5-amino-1-(5-phospho-beta-D-ribosyl)imidazole-4-carboxamido]succinate + ADP + phosphate + 2 H(+)
- PurB, Adenylosuccinate lyase (COG0015; EC 4.3.2.2): AXF21_05805 (ASS41436.1, 477 aa)
  (1) N(6)-(1,2-dicarboxyethyl)-AMP = fumarate + AMP. (2) (2S)-2-[5-amino-1-(5-phospho-beta-D-ribosyl)imidazole-4-carboxamido]succinate = 5-amino-1-(5-phospho-beta-D-ribosyl)imidazole-4-carboxamide + fumarate
- PurH, Phosphoribosylaminoimidazolecarboxamide formyltransferase (AICAR transformylase) (COG0138; EC 2.1.2.3): AXF21_01460 (ASS40719.1, 397 aa)
  (6R)-10-formyltetrahydrofolate + 5-amino-1-(5-phospho-beta-D-ribosyl)imidazole-4-carboxamide = 5-formamido-1-(5-phospho-D-ribosyl)imidazole-4-carboxamide + (6S)-5,6,7,8-tetrahydrofolate
- PurO, Archaeal IMP cyclohydrolase (COG3363; EC 3.5.4.10): AXF21_01465 (ASS40720.1, 244 aa)
  IMP + H2O = 5-formamido-1-(5-phospho-D-ribosyl)imidazole-4-carboxamide
- PurA, Adenylosuccinate synthase (COG0104; EC 6.3.4.4): AXF21_05800 (ASS41435.1, 429 aa)
  IMP + L-aspartate + GTP = N(6)-(1,2-dicarboxyethyl)-AMP + GDP + phosphate + 2 H(+)
- GuaB, IMP dehydrogenase/GMP reductase (COG0516; EC 1.1.1.205): AXF21_03615 (ASS41069.1, 502 aa)
  IMP + NAD(+) + H2O = XMP + NADH + H(+)
Not found in this genome: PurT (COG0027), PurU (COG0788), PurS (COG1828), PurK (COG0026), PurP (COG1759), GuaA1 (COG0518), GuaA2 (COG0519)

Pathway or system: Purine biosynthesis.
